Path2Models BMID000000141280: Valine, leucine and isoleucine biosynthesis
Organism: Shewanella putrefaciens (strain CN-32 / ATCC BAA-453)
24 reactions and 27 genes.
The model assigns no subsystems; reactions are grouped by the KEGG pathway of their KEGG reaction, so a group may be only a fragment of its pathway. Arrows are two-way because the pipeline did not curate directions.

- H2O + citraconate(2-) <-> D-erythro-3-methylmalate(2-) in the intracellular. R03898 (EC 4.2.1.35), encoded by Sputcn32_0473 or Sputcn32_0474.
- NADH(2-) + CO(2) + 2-oxobutanoate <-> D-erythro-3-methylmalate(2-) + NAD(+) in the intracellular. (2R,3S)-3-methylmalate:NAD+ oxidoreductase (EC 1.1.1.85, 1.1.1.n5), encoded by Sputcn32_0472.
- H(+) + NADH(2-) + NH4(+) + 4-methyl-2-oxopentanoate <-> L-leucine zwitterion + H2O + NAD(+) in the intracellular. L-leucine:NAD+ oxidoreductase (deaminating) (EC 1.4.1.9), encoded by Sputcn32_2238 or Sputcn32_3649.
- 4-methyl-2-oxopentanoate + L-glutamate <-> L-leucine zwitterion + 2-oxoglutarate in the intracellular. L-Leucine:2-oxoglutarate aminotransferase (EC 2.6.1.42, 2.6.1.6, 2.6.1.67), encoded by Sputcn32_3649 or Sputcn32_2238 or MetaCyc_GHAP_3767_MONOMER.
- 3-methyl-2-oxobutanoate + L-glutamate <-> L-valine zwitterion + 2-oxoglutarate in the intracellular. L-Valine:2-oxoglutarate aminotransferase (EC 2.6.1.42, 2.6.1.6), encoded by Sputcn32_3649 or Sputcn32_1872 or Sputcn32_2238 or MetaCyc_GHAP_3767_MONOMER.
- 2-oxoglutarate + L-isoleucine zwitterion <-> (S)-3-methyl-2-oxovalerate + L-glutamate in the intracellular. L-Isoleucine:2-oxoglutarate aminotransferase (EC 2.6.1.42, 2.6.1.67), encoded by Sputcn32_3649 or Sputcn32_2238 or MetaCyc_GHAP_3767_MONOMER.
- H2O + (S)-3-methyl-2-oxovalerate <-> (2R,3R)-2,3-dihydroxy-3-methylpentanoate in the intracellular. (R)-2,3-Dihydroxy-3-methylpentanoate hydro-lyase (EC 4.2.1.9), encoded by Sputcn32_2062 or Sputcn32_3612 or MetaCyc_GHAP_2123_MONOMER or MetaCyc_GHAP_3730_MONOMER.
- H(+) + (R)-3-hydroxy-3-methyl-2-oxopentanoate + NADPH <-> (2R,3R)-2,3-dihydroxy-3-methylpentanoate + NADP(+) in the intracellular. (R)-2,3-Dihydroxy-3-methylpentanoate:NADP+ oxidoreductase (isomerizing) (EC 1.1.1.86), encoded by Sputcn32_3615.
- H(+) + 3-hydroxy-3-methyl-2-oxobutanoate + NADPH <-> NADP(+) + 2,3-dihydroxy-3-methylbutanoate in the intracellular. (R)-2,3-Dihydroxy-3-methylbutanoate:NADP+ oxidoreductase (isomerizing) (EC 1.1.1.86), encoded by Sputcn32_3615.
- 2,3-dihydroxy-3-methylbutanoate <-> H2O + 3-methyl-2-oxobutanoate in the intracellular. 2,3-Dihydroxy-3-methylbutanoate hydro-lyase (EC 4.2.1.9), encoded by Sputcn32_2062 or Sputcn32_3612 or MetaCyc_GHAP_2123_MONOMER or MetaCyc_GHAP_3730_MONOMER.
- H2O + acetyl-CoA(4-) + 3-methyl-2-oxobutanoate <-> H(+) + CoA + (2S)-2-isopropylmalate(2-) in the intracellular. acetyl-CoA:3-methyl-2-oxobutanoate C-acetyltransferase (thioester-hydrolysing, carboxymethyl-forming) (EC 2.3.3.13, 4.1.3.12), encoded by Sputcn32_0471 or MetaCyc_GHAP_479_MONOMER.
- (2S)-2-isopropylmalate(2-) <-> 2-isopropylmaleate(2-) + H2O in the intracellular. 2-Isopropylmalate hydro-lyase (EC 4.2.1.33), encoded by Sputcn32_0473 or Sputcn32_0474 or MetaCyc_GHAP_482_MONOMER or MetaCyc_GHAP_481_MONOMER.
- (2R,3S)-3-isopropylmalate(2-) <-> 2-isopropylmaleate(2-) + H2O in the intracellular. 3-Isopropylmalate hydro-lyase (EC 4.2.1.33), encoded by Sputcn32_0473 or Sputcn32_0474 or MetaCyc_GHAP_481_MONOMER.
- 3-methyl-2-oxobutanoate + L-alanine zwitterion <-> L-valine zwitterion + pyruvate in the intracellular. L-Valine:pyruvate aminotransferase (EC 2.6.1.66), encoded by Sputcn32_1872 or Sputcn32_2238 or Sputcn32_3649.
- H(+) + 2-oxobutanoate + pyruvate <-> (S)-2-hydroxy-2-ethyl-3-oxobutanoate + CO(2) in the intracellular. pyruvate:2-oxobutanoate acetaldehydetransferase (decarboxylating) (EC 2.2.1.6, 4.1.3.18), encoded by Sputcn32_2138 or Sputcn32_2139 or Sputcn32_3613 or Sputcn32_3614 or MetaCyc_GHAP_2200_MONOMER or MetaCyc_GHAP_2199_MONOMER or MetaCyc_GHAP_3731_MONOMER or MetaCyc_GHAP_3732_MONOMER.
- (S)-2-hydroxy-2-ethyl-3-oxobutanoate <-> (R)-3-hydroxy-3-methyl-2-oxopentanoate in the intracellular. (S)-2-Aceto-2-hydroxybutanoate:NADP+ oxidoreductase (isomerizing) (EC 1.1.1.86, 5.4.99.3), encoded by Sputcn32_3615.
- H(+) + 2 pyruvate <-> CO(2) + 2-acetyllactate in the intracellular. pyruvate:pyruvate acetaldehydetransferase (decarboxylating) (EC 2.2.1.6, 4.1.3.18), encoded by Sputcn32_2138 or Sputcn32_2139 or Sputcn32_3613 or Sputcn32_3614 or MetaCyc_GHAP_2200_MONOMER or MetaCyc_GHAP_2199_MONOMER or MetaCyc_GHAP_3731_MONOMER or MetaCyc_GHAP_3732_MONOMER.
- 3-hydroxy-3-methyl-2-oxobutanoate <-> 2-acetyllactate in the intracellular. 2-Acetolactate methylmutase (EC 1.1.1.86, 5.4.99.3), encoded by Sputcn32_3615.
- H(+) + (2S)-2-isopropyl-3-oxosuccinate(2-) <-> CO(2) + 4-methyl-2-oxopentanoate in the intracellular. R01652 (EC 1.1.1.85), encoded by Sputcn32_0472.
- H(+) + NADH(2-) + NH4(+) + 3-methyl-2-oxobutanoate <-> L-valine zwitterion + H2O + NAD(+) in the intracellular. L-Valine:NAD+ oxidoreductase(deaminating) (EC 1.4.1.23, 1.4.1.9), encoded by Sputcn32_2238 or Sputcn32_1872 or Sputcn32_3649.
- H(+) + NADH(2-) + (2S)-2-isopropyl-3-oxosuccinate(2-) <-> NAD(+) + (2R,3S)-3-isopropylmalate(2-) in the intracellular. 3-Isopropylmalate:NAD+ oxidoreductase (EC 1.1.1.85), encoded by Sputcn32_0472 or MetaCyc_GHAP_480_MONOMER.
- H2O + L-isoleucine zwitterion + NAD(+) <-> H(+) + NADH(2-) + NH4(+) + (S)-3-methyl-2-oxovalerate in the intracellular. L-Isoleucine:NAD+ oxidoreductase(deaminating) (EC 1.4.1.9), encoded by Sputcn32_2238 or Sputcn32_3649.
- NH4(+) + 2-oxobutanoate <-> L-threonine zwitterion in the intracellular. L-threonine ammonia-lyase (2-oxobutanoate-forming) (EC 4.3.1.19), encoded by Sputcn32_3611 or MetaCyc_GHAP_3729_MONOMER.
- H2O + citraconate(2-) <-> D-citramalate(2-) in the intracellular. (R)-2-Methylmalate hydro-lyase (EC 4.2.1.35), encoded by Sputcn32_0473 or Sputcn32_0474.